Manes.13G043000 targets
Manihot esculenta, PlantRegMap

Method: promoter motif matches that lie in conserved elements or pass the FunTFBS conservation filter

Targets with a functional binding site (FunTFBS) (135):
Manes.14G081000, Manes.01G255800, Manes.01G228300, Manes.18G078600, Manes.03G025500, Manes.03G119500, Manes.06G031800, Manes.04G026900, Manes.06G104500, Manes.12G139600, Manes.12G062600, Manes.01G235400, Manes.15G026500, Manes.14G146000, Manes.07G133500, Manes.03G171000, Manes.10G096700, Manes.01G010900, Manes.08G172200, Manes.12G140000, Manes.02G126600, Manes.15G027400, Manes.16G044100, Manes.05G072300, Manes.15G117300,
Manes.13G023100, Manes.07G104800, Manes.08G019800, Manes.01G265400, Manes.16G076200, Manes.07G110100, Manes.18G073400, Manes.09G032500, Manes.17G116300, Manes.08G079200, Manes.10G018100, Manes.06G135200, Manes.14G054600, Manes.15G055400, Manes.10G025500, Manes.13G016900, Manes.01G090300, Manes.09G032600, Manes.07G094300, Manes.08G018600, Manes.01G068400, Manes.04G124900, Manes.16G109500, Manes.10G117300, Manes.09G061100,
Manes.17G065100, Manes.07G124800, Manes.09G098500, Manes.12G112100, Manes.15G084800, Manes.12G010600, Manes.12G071000, Manes.15G005500, Manes.05G044600, Manes.12G110000, Manes.10G007600, Manes.05G121400, Manes.11G038100, Manes.05G176800, Manes.08G170800, Manes.04G065300, Manes.13G112600, Manes.15G128900, Manes.07G036800, Manes.14G029600, Manes.13G031100, Manes.18G032000, Manes.09G145600, Manes.11G073200, Manes.11G052600,
Manes.01G046200, Manes.02G121300, Manes.13G132500, Manes.08G018800, Manes.03G169700, Manes.15G117500, Manes.05G017200, Manes.15G173400, Manes.06G094100, Manes.11G157700, Manes.S036400, Manes.04G064800, Manes.01G050300, Manes.18G058800, Manes.07G134100, Manes.06G080400, Manes.10G009900, Manes.05G070900, Manes.01G187000, Manes.09G117100, Manes.05G011300, Manes.15G112200, Manes.14G065100, Manes.15G132400, Manes.15G096500,
Manes.02G013200, Manes.15G157500, Manes.15G035500, Manes.01G061600, Manes.05G118400, Manes.18G069100, Manes.14G089300, Manes.06G048300, Manes.05G160600, Manes.01G070700, Manes.15G099000, Manes.05G076900, Manes.03G150300, Manes.05G107700, Manes.02G178800, Manes.08G147800, Manes.10G043100, Manes.05G147200, Manes.15G051200, Manes.08G017400, Manes.15G039700, Manes.01G229900, Manes.14G065600, Manes.02G094300, Manes.08G159200,
Manes.06G090100, Manes.09G024300, Manes.04G009500, Manes.06G103300, Manes.17G047900, Manes.16G043500, Manes.01G169400, Manes.15G050500, Manes.05G204900, Manes.11G090400

Targets with a motif in a conserved element (327):
Manes.05G084300, Manes.15G136100, Manes.05G084800, Manes.01G230000, Manes.07G106700, Manes.06G131700, Manes.13G127100, Manes.18G119600, Manes.01G011500, Manes.10G047500, Manes.14G108200, Manes.S089300, Manes.18G073200, Manes.05G041000, Manes.05G135800, Manes.15G026800, Manes.17G013600, Manes.04G129900, Manes.10G111600, Manes.01G203800, Manes.13G069600, Manes.03G183300, Manes.05G050800, Manes.04G061500, Manes.16G057700,
Manes.08G115000, Manes.15G006600, Manes.02G035300, Manes.08G074200, Manes.05G018500, Manes.05G181700, Manes.02G187500, Manes.02G116200, Manes.16G087300, Manes.01G257300, Manes.02G043500, Manes.S008600, Manes.06G113600, Manes.18G070300, Manes.03G168800, Manes.02G110500, Manes.15G033100, Manes.05G110000, Manes.10G029300, Manes.15G155900, Manes.17G017500, Manes.08G115100, Manes.15G032200, Manes.02G112900, Manes.05G162100,
Manes.14G128700, Manes.02G096700, Manes.10G102300, Manes.11G045200, Manes.08G033700, Manes.18G094200, Manes.13G136900, Manes.11G157200, Manes.05G133600, Manes.12G066300, Manes.14G076800, Manes.11G126600, Manes.15G078200, Manes.03G165300, Manes.12G006700, Manes.14G002900, Manes.01G172100, Manes.02G155300, Manes.05G052500, Manes.11G018700, Manes.18G041100, Manes.01G267100, Manes.06G146900, Manes.05G087000, Manes.14G039100,
Manes.07G098700, Manes.09G045300, Manes.08G159000, Manes.09G177500, Manes.16G048500, Manes.01G104700, Manes.09G105200, Manes.01G247500, Manes.05G018600, Manes.16G060500, Manes.18G144900, Manes.03G063500, Manes.15G011400, Manes.17G041900, Manes.10G083200, Manes.08G046500, Manes.17G107800, Manes.01G212300, Manes.04G156300, Manes.17G034100, Manes.13G027500, Manes.13G066900, Manes.09G046800, Manes.13G016200, Manes.07G142100,
Manes.01G239500, Manes.05G031700, Manes.05G033500, Manes.15G068100, Manes.02G119900, Manes.01G232600, Manes.11G162000, Manes.S098300, Manes.12G143500, Manes.13G045100, Manes.09G071800, Manes.07G020100, Manes.01G035000, Manes.16G083800, Manes.01G185500, Manes.11G006900, Manes.06G159400, Manes.12G118500, Manes.06G127300, Manes.05G154200, Manes.03G021500, Manes.08G152500, Manes.02G161300, Manes.12G088600, Manes.13G121100,
Manes.08G108900, Manes.12G006900, Manes.16G123000, Manes.04G118400, Manes.16G094800, Manes.17G040600, Manes.12G112800, Manes.14G048200, Manes.02G000900, Manes.08G105900, Manes.04G165400, Manes.04G130000, Manes.08G081500, Manes.09G161600, Manes.13G116500, Manes.05G026700, Manes.18G044000, Manes.06G010600, Manes.08G168100, Manes.16G115300, Manes.11G006200, Manes.16G132600, Manes.05G180500, Manes.13G025100, Manes.04G101100,
Manes.11G007000, Manes.02G166000, Manes.15G167500, Manes.01G242000, Manes.14G098500, Manes.02G032500, Manes.11G029200, Manes.14G086200, Manes.05G013500, Manes.12G141200, Manes.14G002800, Manes.05G052400, Manes.05G000500, Manes.01G027200, Manes.03G081000, Manes.12G048000, Manes.06G093900, Manes.11G125200, Manes.09G105600, Manes.06G121400, Manes.12G009400, Manes.07G044900, Manes.08G080600, Manes.06G122900, Manes.02G146100,
Manes.18G051100, Manes.06G168900, Manes.18G091300, Manes.04G085200, Manes.01G160800, Manes.08G171000, Manes.03G205000, Manes.13G012400, Manes.14G095800, Manes.01G131300, Manes.11G097300, Manes.12G042700, Manes.06G158800, Manes.02G163700, Manes.14G063700, Manes.07G024700, Manes.11G086600, Manes.14G049000, Manes.01G263300, Manes.10G151200, Manes.14G161500, Manes.11G163500, Manes.06G131000, Manes.02G077400, Manes.15G023000,
Manes.15G120900, Manes.02G100100, Manes.02G047300, Manes.15G040500, Manes.03G004400, Manes.04G117400, Manes.17G097100, Manes.10G017800, Manes.06G163500, Manes.02G089900, Manes.01G250500, Manes.14G012700, Manes.02G027000, Manes.01G255300, Manes.04G146300, Manes.07G072500, Manes.13G115000, Manes.07G121500, Manes.02G128600, Manes.07G035300, Manes.04G030400, Manes.03G051800, Manes.03G029600, Manes.18G070200, Manes.14G138700,
Manes.15G039300, Manes.17G104400, Manes.09G068100, Manes.06G072000, Manes.05G071500, Manes.11G125300, Manes.13G108000, Manes.03G197200, Manes.14G030700, Manes.06G156400, Manes.01G269600, Manes.12G142700, Manes.18G065500, Manes.01G123500, Manes.06G015300, Manes.06G089800, Manes.13G128800, Manes.03G027000, Manes.09G154300, Manes.16G080400, Manes.13G073500, Manes.13G091100, Manes.10G008900, Manes.16G020700, Manes.06G164200,
Manes.08G135000, Manes.13G137200, Manes.08G147700, Manes.04G000800, Manes.05G033400, Manes.17G055100, Manes.16G126900, Manes.05G167100, Manes.02G131500, Manes.11G133300, Manes.13G028600, Manes.04G088800, Manes.03G047800, Manes.02G164800, Manes.01G072100, Manes.12G137700, Manes.15G036400, Manes.18G021600, Manes.07G122500, Manes.05G061400, Manes.09G080600, Manes.17G071200, Manes.05G016200, Manes.06G083700, Manes.04G094200,
Manes.16G110400, Manes.05G135200, Manes.13G141500, Manes.06G139100, Manes.06G008200, Manes.15G048900, Manes.10G021200, Manes.14G102600, Manes.15G122400, Manes.15G076000, Manes.03G181100, Manes.04G071500, Manes.02G080700, Manes.01G098000, Manes.10G037400, Manes.01G094200, Manes.16G022500, Manes.02G116100, Manes.10G077300, Manes.17G008700, Manes.09G036700, Manes.14G035300, Manes.06G078900, Manes.14G051200, Manes.16G115400,
Manes.18G044800, Manes.10G011900, Manes.07G102000, Manes.04G146400, Manes.05G012000, Manes.16G085300, Manes.01G193700, Manes.13G008600, Manes.10G051200, Manes.18G075500, Manes.17G082100, Manes.05G089600, Manes.09G059900, Manes.14G049200, Manes.11G088000, Manes.15G059300, Manes.12G025900, Manes.03G114200, Manes.02G072700, Manes.10G047300, Manes.05G018300, Manes.08G151500, Manes.12G011500, Manes.10G123200, Manes.15G036200,
Manes.11G038200, Manes.18G063000
